Organism: Neodrepanis coruscans. Proteins placed by automatic annotation (unreviewed entries).

Member: phosphoenolpyruvate carboxykinase (GTP) (EC 4.1.1.32). Genes: Pck1 (NEOCOR_R03682, A0A7L2RMN4)
  oxaloacetate + GTP = phosphoenolpyruvate + GDP + CO2 [RHEA:10388]
  L-seryl-[protein] + GTP = O-phospho-L-seryl-[protein] + GDP + H(+) [RHEA:64020]
Member: fructose-bisphosphatase (EC 3.1.3.11). Genes: Fbp1 (NEOCOR_R02817, A0A7L2RTM0)
  beta-D-fructose 1,6-bisphosphate + H2O = beta-D-fructose 6-phosphate + phosphate [RHEA:11064]
Member: glucose-6-phosphatase (EC 3.1.3.9). Genes: G6pc2 (NEOCOR_R07902, A0A7L2RPP2), G6pc (NEOCOR_R05292, A0A7L2RYW8)
  D-glucose 6-phosphate + H2O = D-glucose + phosphate [RHEA:16689]
Member: triose-phosphate isomerase (EC 5.3.1.1); methylglyoxal synthase (EC 4.2.3.3). Genes: Tpi1 (NEOCOR_R02112, A0A7L2RXD3)
  D-glyceraldehyde 3-phosphate = dihydroxyacetone phosphate [RHEA:18585]
  dihydroxyacetone phosphate = methylglyoxal + phosphate [RHEA:17937]

Pathway: gluconeogenesis (carbohydrate biosynthesis) in Neodrepanis coruscans.
